Quorum sensing - Sporomusa silvacetica
KEGG pathway ssid02024
Organism: Sporomusa silvacetica (Prokaryotes > Bacteria > other Bacillota > Sporomusa)
The steps and any description are KEGG's general ones. This genome's genes are matched to them by orthology.
Only part of this genome's gene assignments is listed here.
Class: Cellular Processes > Cellular community - prokaryotes

Interactions and regulation (reference wiring, genes placed by orthology)
- cheB_3 activates spo0A by phosphorylation.

Genes
- trpE (SPSIL_031170): anthranilate synthase component I [K01657; EC 4.1.3.27]
- trpG (SPSIL_031160): anthranilate synthase component II [K01658; EC 4.1.3.27]
- lcfB_1 (SPSIL_005060): long-chain-fatty-acid---CoA ligase [K01897; EC 6.2.1.3]
- SPSIL_005230: long-chain-fatty-acid---CoA ligase [K01897; EC 6.2.1.3]
- lcfB_2 (SPSIL_015870): long-chain-fatty-acid---CoA ligase [K01897; EC 6.2.1.3]
- lcfB_3 (SPSIL_056780): long-chain-fatty-acid---CoA ligase [K01897; EC 6.2.1.3]
- lptB_1 (SPSIL_017570): (GenBank) Lipopolysaccharide export system ATP-binding protein LptB [K01995]
- lptB_2 (SPSIL_039230): (GenBank) Lipopolysaccharide export system ATP-binding protein LptB [K01995]
- lptB_4 (SPSIL_048690): (GenBank) Lipopolysaccharide export system ATP-binding protein LptB [K01995]
- tcyC (SPSIL_053870): (GenBank) L-cystine import ATP-binding protein TcyC [K01995]
- lptB_6 (SPSIL_058810): (GenBank) Lipopolysaccharide export system ATP-binding protein LptB [K01995]
- livF_1 (SPSIL_017580): (GenBank) High-affinity branched-chain amino acid transport ATP-binding protein LivF [K01996]
- livF_2 (SPSIL_039220): (GenBank) High-affinity branched-chain amino acid transport ATP-binding protein LivF [K01996]
- livF_4 (SPSIL_048680): (GenBank) High-affinity branched-chain amino acid transport ATP-binding protein LivF [K01996]
- livF_5 (SPSIL_053860): (GenBank) High-affinity branched-chain amino acid transport ATP-binding protein LivF [K01996]
- livF_7 (SPSIL_058800): (GenBank) High-affinity branched-chain amino acid transport ATP-binding protein LivF [K01996]
- livH_1 (SPSIL_017550): (GenBank) High-affinity branched-chain amino acid transport system permease protein LivH [K01997]
- livH_2 (SPSIL_039250): (GenBank) High-affinity branched-chain amino acid transport system permease protein LivH [K01997]
- livH_5 (SPSIL_048710): (GenBank) High-affinity branched-chain amino acid transport system permease protein LivH [K01997]
- livH_6 (SPSIL_053820): (GenBank) High-affinity branched-chain amino acid transport system permease protein LivH [K01997]
- livH_8 (SPSIL_058830): (GenBank) High-affinity branched-chain amino acid transport system permease protein LivH [K01997]
- SPSIL_017560: hypothetical protein [K01998]
- livH_4 (SPSIL_048700): (GenBank) High-affinity branched-chain amino acid transport system permease protein LivH [K01998]
- SPSIL_053810: hypothetical protein [K01998]
- SPSIL_058820: hypothetical protein [K01998]
- braC_1 (SPSIL_012360): (GenBank) Leucine-, isoleucine-, valine-, threonine-, and alanine-binding protein [K01999]
- braC_2 (SPSIL_017540): (GenBank) Leucine-, isoleucine-, valine-, threonine-, and alanine-binding protein [K01999]
- SPSIL_024980: Leu/Ile/Val-binding protein [K01999]
- braC_3 (SPSIL_039260): (GenBank) Leucine-, isoleucine-, valine-, threonine-, and alanine-binding protein [K01999]
- livK_1 (SPSIL_046050): (GenBank) Leucine-specific-binding protein [K01999]
- braC_4 (SPSIL_048720): (GenBank) Leucine-, isoleucine-, valine-, threonine-, and alanine-binding protein [K01999]
- braC_5 (SPSIL_053850): (GenBank) Leucine-, isoleucine-, valine-, threonine-, and alanine-binding protein [K01999]
- livK_2 (SPSIL_058840): (GenBank) Leucine-specific-binding protein [K01999]
- oppD_1 (SPSIL_017450): (GenBank) Oligopeptide transport ATP-binding protein OppD [K02031]
- SPSIL_032880: putative ABC transporter ATP-binding protein [K02031]
- oppD_2 (SPSIL_039180): (GenBank) Oligopeptide transport ATP-binding protein OppD [K02031]
- dppB_1 (SPSIL_032860): (GenBank) Dipeptide transport system permease protein DppB [K02033]
- dppB_2 (SPSIL_039200): (GenBank) Dipeptide transport system permease protein DppB [K02033]
- oppC (SPSIL_032870): (GenBank) Oligopeptide transport system permease protein OppC [K02034]
- gsiD (SPSIL_039190): (GenBank) Glutathione transport system permease protein GsiD [K02034]
- appA (SPSIL_030820): (GenBank) Oligopeptide-binding protein AppA [K02035]
- hbpA (SPSIL_032900): (GenBank) Heme-binding protein A [K02035]
- dppA (SPSIL_039160): (GenBank) Periplasmic dipeptide transport protein [K02035]
- cheB_3 (SPSIL_003230): two-component system, response regulator, stage 0 sporulation protein F [K02490]
- secA_1 (SPSIL_033520): preprotein translocase subunit SecA [K03070; EC 7.4.2.8]
- secA_2 (SPSIL_042050): preprotein translocase subunit SecA [K03070; EC 7.4.2.8]
- secE (SPSIL_004120): preprotein translocase subunit SecE [K03073]
- secG (SPSIL_041570): preprotein translocase subunit SecG [K03075]
- secY (SPSIL_004460): preprotein translocase subunit SecY [K03076]
- ffh (SPSIL_022250): signal recognition particle subunit SRP54 [K03106; EC 3.6.5.4]
- ftsY (SPSIL_022230): fused signal recognition particle receptor [K03110]
- yidC2 (SPSIL_059140): YidC/Oxa1 family membrane protein insertase [K03217]
- hfq_1 (SPSIL_024310): host factor-I protein [K03666]
- hfq_2 (SPSIL_035230): host factor-I protein [K03666]
- walR_2 (SPSIL_037050): two-component system, OmpR family, KDP operon response regulator KdpE [K07667]
- kdpE_1 (SPSIL_040570): two-component system, OmpR family, KDP operon response regulator KdpE [K07667]
- kdpE_2 (SPSIL_048180): two-component system, OmpR family, KDP operon response regulator KdpE [K07667]
- degU_3 (SPSIL_042490): two-component system, NarL family, response regulator DegU [K07692]
- spo0A (SPSIL_028210): two-component system, response regulator, stage 0 sporulation protein A [K07699]
- SPSIL_026950: hypothetical protein [K09936]
- gsiA (SPSIL_017460): (GenBank) Glutathione import ATP-binding protein GsiA [K10823]
- oppF (SPSIL_039170): (GenBank) Oligopeptide transport ATP-binding protein OppF [K10823]
- glxR (SPSIL_002900): CRP/FNR family transcriptional regulator, cyclic AMP receptor protein [K10914]
- fnr (SPSIL_031250): CRP/FNR family transcriptional regulator, cyclic AMP receptor protein [K10914]
- ribD (SPSIL_025380): diaminohydroxyphosphoribosylaminopyrimidine deaminase / 5-amino-6-(5-phosphoribosylamino)uracil reductase [K11752; EC 3.5.4.26, 1.1.1.193]
